Heme biosynthesis in Plantibacter sp. PA-3-X8

Genome GCF_003856975.1 (Actinomycetota); 10 of 14 orthologous groups present.

- GlnS, Glutamyl-tRNA synthetase (COG0008; EC 6.1.1.17): EAO79_RS11650 (WP_124769071.1, 506 aa)
- HemA, Glutamyl-tRNA reductase (COG0373; EC 1.2.1.70): EAO79_RS02440 (WP_241161035.1, 484 aa)
- HemL, Glutamate-1-semialdehyde aminotransferase (COG0001; EC 5.4.3.8): EAO79_RS02380 (WP_124767647.1, 471 aa), EAO79_RS17945 (WP_124769845.1, 446 aa)
- HemB, Delta-aminolevulinic acid dehydratase (porphobilinogen synthase) (COG0113; EC 4.2.1.24): EAO79_RS02385 (WP_124767648.1, 335 aa)
- HemC, Porphobilinogen deaminase (COG0181; EC 2.5.1.61): EAO79_RS02395 (WP_124767650.1, 315 aa)
- HemD, Uroporphyrinogen-III synthase (COG1587; EC 4.2.1.75): EAO79_RS02390 (WP_124767649.1, 274 aa), EAO79_RS11890 (WP_079705653.1, 387 aa)
- HemE, Uroporphyrinogen-III decarboxylase (COG0407; EC 4.1.1.37): EAO79_RS02435 (WP_241160964.1, 363 aa)
- HemN, Coproporphyrinogen III oxidase, SAM-dependent (COG0635; EC 1.3.98.3): EAO79_RS12740 (WP_079705747.1, 408 aa)
- HemY, Protoporphyrinogen IX oxidase (COG1232; EC 1.3.3.4): EAO79_RS02430 (WP_124767654.1, 514 aa)
- HemH, Protoheme ferro-lyase (ferrochelatase) (COG0276; EC 4.99.1.1): EAO79_RS02400 (WP_124767651.1, 416 aa)
Not found in this genome: HemF (COG0408), FldA (COG0716), HemJ (COG1981), CysG2 (COG1648)
